Fatty acid beta-oxidation in Bondarzewia mesenterica

Class: Lipid metabolism. Proteins placed by automatic annotation (unreviewed entries).

Other members. Genes: EW146_g10076 (A0A4S4L0N9), EW146_g7432 (A0A4S4LKS8)
